Organism: Amycolatopsis alkalitolerans. Proteins placed by automatic annotation (unreviewed entries).

Sub-pathway: 7,8-dihydroneopterin triphosphate from GTP
Step 1 of 1: GTP cyclohydrolase I (EC 3.5.4.16). Genes: folE (FG385_05925, A0A5C4M904)
  GTP + H2O = 7,8-dihydroneopterin 3'-triphosphate + formate + H(+) [RHEA:17473]

Pathway: 7,8-dihydroneopterin triphosphate biosynthesis (cofactor biosynthesis) in Amycolatopsis alkalitolerans.
